# ABC transporters - Bacillus haikouensis
KEGG pathway bhai02010
Organism: Bacillus haikouensis (Prokaryotes > Bacteria > Bacilli > Bacillus)
The steps and any description are KEGG's general ones. This genome's genes are matched to them by orthology.
Class: Environmental Information Processing > Membrane transport

Interactions and regulation (reference wiring, genes placed by orthology)
* Key: -> activation, -| inhibition, => induced expression, =| repressed expression, --- binding, -+- dissociation, ..> indirect effect, -/- lost interaction, ... state change.
* Orthophosphate is linked to the complex of pstB/KJK41_15315 [pstB] + pstA + pstC + KJK41_15335 [pstS] (relation type not given)
* Teichoic acid is linked to the complex of tagH + KJK41_20525 [tagG] (relation type not given)
* Alkanesulfonate is linked to the complex of KJK41_19615 [ssuB] + KJK41_19620 [ssuC] + KJK41_19625 [ssuA] (relation type not given)
* Sodium cation is linked to the complex of KJK41_05385 [natA] + KJK41_05390 [natB] (relation type not given)
* Hemine is linked to the complex of KJK41_05440 [hrtA] + KJK41_05435 [hrtB] (relation type not given)
* Molybdate is linked to the complex of modB + modA (relation type not given)
* L-Cystine is linked to the complex of KJK41_06940 [tcyC] + KJK41_06935 [tcyB] + KJK41_06930 [tcyA] (relation type not given)
* Bacitracin is linked to KJK41_05610 [bceB] (relation type not given)
* L-Arginine/L-Lysine/L-Histidine is linked to the complex of KJK41_14865 [artP] + KJK41_14860 [artQ] + KJK41_14855 [artR] (relation type not given)
* Maltose/Maltodextrin is linked to ugpC (relation type not given)
* Betaine/Choline/L-Proline is linked to the complex of KJK41_11105 [opuA] + KJK41_10415 [opuBD]/KJK41_11110 [opuBD] + KJK41_10430 [opuC]/KJK41_11115 [opuC] (relation type not given)
* Galactose oligosaccharide/Cyclomaltodextrin/Maltodextrin is linked to the complex of ugpC + KJK41_07495 [ganQ] + KJK41_07490 [ganP] + KJK41_04155 [cycB]/KJK41_04185 [cycB]/KJK41_07485 [cycB] (relation type not given)
* L-Valine/L-Leucine/L-Isoleucine is linked to the complex of KJK41_07335 [livF] + KJK41_07330 [livG] + KJK41_07345 [livM] + KJK41_07340 [livH] + KJK41_07325 [livK] (relation type not given)
* Melibiose/Raffinose/Isomaltotriose is linked to the complex of ugpC + KJK41_04165 [msmG]/KJK41_04500 [msmG] + KJK41_19850 [msmF]/KJK41_04495 [msmF] + KJK41_04490 [msmE] (relation type not given)
* Mannitol/D-Sorbitol is linked to ugpC (relation type not given)
* D-Methionine is linked to the complex of KJK41_18240 [metN]/KJK41_19075 [metN]/KJK41_19565 [metN] + KJK41_18235 [metI]/KJK41_19070 [metI]/KJK41_19560 [metI] + KJK41_18230 [metQ]/KJK41_19065 [metQ]/KJK41_19555 [metQ] (relation type not given)
* Sucrose/Maltose/alpha,alpha-Trehalose is linked to ugpC (relation type not given)
* Oligopeptide is linked to the complex of KJK41_07660 [oppF] + KJK41_07655 [oppD] + KJK41_07650 [oppC] + KJK41_07645 [oppB] + KJK41_07640 [oppA] (relation type not given)
* Dipeptide is linked to the complex of KJK41_11230 [dppD] + KJK41_11235 [dppC] + KJK41_11240 [dppB1] + KJK41_11225 [dppE] (relation type not given)
* N-Acetyl-D-glucosamine is linked to the complex of KJK41_19845 [ngcG] + KJK41_19855 [ngcE] (relation type not given)
* Cellobiose is linked to the complex of ugpC + KJK41_03755 [cebG] + KJK41_03750 [cebF] + KJK41_03745 [cebE] (relation type not given)
* alpha-1,5-L-Arabinobiose/alpha-1,5-L-Arabinotriose/alpha-1,5-L-Arabinotetraose is linked to ugpC (relation type not given)
* Chitobiose is linked to ugpC (relation type not given)
* D-Glucose/D-Mannose is linked to ugpC (relation type not given)
* Adenosine/Inosine/Uridine is linked to the complex of KJK41_09535 [bmpA]/KJK41_02800 [bmpA] + KJK41_09550 [nupC] + KJK41_09540 [nupA] + KJK41_09545 [nupB] (relation type not given)
* Zinc cation is linked to the complex of KJK41_15400 [znuC] + KJK41_15395 [znuB] + KJK41_17405 [znuA] (relation type not given)
* AI-2/D-Ribose/D-Xylose is linked to the complex of KJK41_11885 [rbsA] + rbsC + rbsB (relation type not given)
* Biotin is linked to KJK41_15920 [bioY]/KJK41_17335 [bioY]/KJK41_05950 [bioY] (relation type not given)
* Biotin is linked to the complex of KJK41_11295 [ecfT]/KJK41_00900 [ecfT]/KJK41_04090 [ecfT] + KJK41_00890 [ecfA1]/KJK41_04095 [ecfA1] + KJK41_15920 [bioY]/KJK41_17335 [bioY]/KJK41_05950 [bioY] + KJK41_00895 [ecfA2]/KJK41_04100 [ecfA2] (relation type not given)
* sn-Glycerol 3-phosphate is linked to the complex of ugpC + KJK41_19535 [ugpE] + KJK41_19540 [ugpA] + KJK41_19530 [ugpB] (relation type not given)

Genes
* KJK41_19625: aliphatic sulfonate ABC transporter substrate-binding protein [K15553]
* KJK41_19620: ABC transporter permease [K15554]
* KJK41_19615: ABC transporter ATP-binding protein [K15555; EC 7.6.2.14]
* modA (KJK41_05735): molybdate ABC transporter substrate-binding protein [K02020]
* modB (KJK41_05740): molybdate ABC transporter permease subunit [K02018]
* KJK41_10430: glycine betaine ABC transporter substrate-binding protein [K05845]
* KJK41_11115: glycine/betaine ABC transporter substrate-binding protein [K05845]
* KJK41_10415: ABC transporter permease [K05846]
* KJK41_11110: ABC transporter permease [K05846]
* KJK41_11105: ATP-binding cassette domain-containing protein [K05847; EC 7.6.2.9]
* ugpC (KJK41_06970): sn-glycerol-3-phosphate ABC transporter ATP-binding protein UgpC [K10112; EC 7.5.2.-]
* KJK41_04155: extracellular solute-binding protein [K15770]
* KJK41_04185: extracellular solute-binding protein [K15770]
* KJK41_07485: extracellular solute-binding protein [K15770]
* KJK41_07490: sugar ABC transporter permease [K15771]
* KJK41_07495: sugar ABC transporter permease [K15772]
* KJK41_04490: extracellular solute-binding protein [K10117]
* KJK41_19850: sugar ABC transporter permease [K10118]
* KJK41_04495: sugar ABC transporter permease [K10118]
* KJK41_04165: carbohydrate ABC transporter permease [K10119]
* KJK41_04500: carbohydrate ABC transporter permease [K10119]
* KJK41_19855: extracellular solute-binding protein [K10200]
* KJK41_19845: carbohydrate ABC transporter permease [K10202]
* KJK41_03745: extracellular solute-binding protein [K10240]
* KJK41_03750: sugar ABC transporter permease [K10241]
* KJK41_03755: carbohydrate ABC transporter permease [K10242]
* KJK41_09535: BMP family protein [K07335]
* KJK41_02800: BMP family ABC transporter substrate-binding protein [K07335]
* KJK41_09545: ABC transporter permease [K23535]
* KJK41_09550: ABC transporter permease [K23536]
* KJK41_09540: ABC transporter ATP-binding protein [K23537]
* rbsB (KJK41_11875): ribose ABC transporter substrate-binding protein RbsB [K10439]
* rbsC (KJK41_11880): ribose ABC transporter permease RbsC [K10440]
* KJK41_11885: sugar ABC transporter ATP-binding protein [K10441; EC 7.5.2.7]
* rbsD (KJK41_11890): D-ribose pyranase [K06726; EC 5.4.99.62]
* KJK41_19530: ABC transporter substrate-binding protein [K05813]
* KJK41_19540: sugar ABC transporter permease [K05814]
* KJK41_19535: carbohydrate ABC transporter permease [K05815]
* ugpC (KJK41_19545): sn-glycerol-3-phosphate ABC transporter ATP-binding protein UgpC [K05816; EC 7.6.2.10]
* KJK41_15335: phosphate ABC transporter substrate-binding protein [K02040]
* pstC (KJK41_15330): phosphate ABC transporter permease subunit PstC [K02037]
* pstA (KJK41_15325): phosphate ABC transporter permease PstA [K02038]
* KJK41_15315: phosphate ABC transporter ATP-binding protein [K02036; EC 7.3.2.1]
* pstB (KJK41_15320): phosphate ABC transporter ATP-binding protein [K02036; EC 7.3.2.1]
* KJK41_06930: amino acid ABC transporter substrate-binding protein [K02424]
* KJK41_06935: amino acid ABC transporter permease [K10009]
* KJK41_06940: amino acid ABC transporter ATP-binding protein [K10010; EC 7.4.2.1]
* KJK41_14865: transporter substrate-binding domain-containing protein [K23059]
* KJK41_14860: amino acid ABC transporter permease [K17077]
* KJK41_14855: amino acid ABC transporter ATP-binding protein [K23060; EC 7.4.2.1]
* KJK41_07325: substrate-binding domain-containing protein [K01999]
* KJK41_07340: branched-chain amino acid ABC transporter permease [K01997]
* KJK41_07345: branched-chain amino acid ABC transporter permease [K01998]
* KJK41_07330: ABC transporter ATP-binding protein [K01995]
* KJK41_07335: ABC transporter ATP-binding protein [K01996]
* KJK41_18230: MetQ/NlpA family ABC transporter substrate-binding protein [K02073]
* KJK41_19065: MetQ/NlpA family ABC transporter substrate-binding protein [K02073]
* KJK41_19555: hypothetical protein [K02073]
* KJK41_18235: ABC transporter permease [K02072]
* KJK41_19070: ABC transporter permease [K02072]
* KJK41_19560: ABC transporter permease [K02072]
* KJK41_18240: methionine ABC transporter ATP-binding protein [K02071]
* KJK41_19075: methionine ABC transporter ATP-binding protein [K02071]
* KJK41_19565: methionine ABC transporter ATP-binding protein [K02071]
* KJK41_07640: peptide ABC transporter substrate-binding protein [K15580]
* KJK41_07645: ABC transporter permease [K15581]
* KJK41_07650: ABC transporter permease [K15582]
* KJK41_07655: ABC transporter ATP-binding protein [K15583]
* KJK41_07660: ABC transporter ATP-binding protein [K10823]
* KJK41_11225: peptide ABC transporter substrate-binding protein [K16199]
* KJK41_11240: ABC transporter permease [K16200]
* KJK41_11235: ABC transporter permease [K16201]
* KJK41_11230: ABC transporter ATP-binding protein [K16202]
* KJK41_17405: zinc ABC transporter substrate-binding protein [K09815]
* KJK41_15395: metal ABC transporter permease [K09816]
* KJK41_15400: metal ABC transporter ATP-binding protein [K09817; EC 7.2.2.20]
* KJK41_15920: biotin transporter BioY [K03523]
* KJK41_17335: biotin transporter BioY [K03523]
* KJK41_05950: biotin transporter BioY [K03523]
* KJK41_11295: energy-coupling factor transporter transmembrane protein EcfT [K16785]
* KJK41_00900: energy-coupling factor transporter transmembrane protein EcfT [K16785]
* KJK41_04090: energy-coupling factor transporter transmembrane protein EcfT [K16785]
* KJK41_00890: energy-coupling factor ABC transporter ATP-binding protein [K16786; EC 7.-.-.-]
* KJK41_04095: energy-coupling factor ABC transporter ATP-binding protein [K16786; EC 7.-.-.-]
* KJK41_00895: energy-coupling factor ABC transporter ATP-binding protein [K16787; EC 7.-.-.-]
* KJK41_04100: energy-coupling factor ABC transporter ATP-binding protein [K16787; EC 7.-.-.-]
* KJK41_20525: ABC transporter permease [K09692]
* tagH (KJK41_20530): teichoic acids export ABC transporter ATP-binding subunit TagH [K09693; EC 7.5.2.4]
* KJK41_05390: ABC transporter permease subunit [K09696]
* KJK41_05385: ATP-binding cassette domain-containing protein [K09697; EC 7.2.2.4]
* KJK41_05435: ABC transporter permease [K09813]
* KJK41_05440: ABC transporter ATP-binding protein [K09814; EC 7.6.2.-]
* KJK41_05610: ABC transporter permease [K11632]
* ftsX (KJK41_19255): permease-like cell division protein FtsX [K09811]
* ftsE (KJK41_19260): cell division ATP-binding protein FtsE [K09812]
* KJK41_02030: hypothetical protein [K16919]
* KJK41_02035: ABC transporter ATP-binding protein [K16921]
* KJK41_09970: ATP-binding cassette domain-containing protein [K18889]
* KJK41_06910: ATP-binding cassette domain-containing protein [K18889]
* KJK41_08345: ABC transporter ATP-binding protein/permease [K18889]
* KJK41_09975: ATP-binding cassette domain-containing protein [K18890]
* KJK41_06915: ABC transporter ATP-binding protein/permease [K18890]
* KJK41_08350: ABC transporter ATP-binding protein/permease [K18890]
* KJK41_02105: ABC transporter ATP-binding protein/permease [K18887]
* KJK41_02110: ABC transporter ATP-binding protein/permease [K18888]
* abc-f (KJK41_03325): ABC-F type ribosomal protection protein [K18231]
